Cucsa.323040 targets
Cucumis sativus, PlantRegMap

Method: promoter scan with the factor's binding motif, no further support

Genes with the motif in their promoter (144):
Cucsa.050030, Cucsa.158840, Cucsa.068460, Cucsa.078420, Cucsa.385770, Cucsa.180710, Cucsa.051200, Cucsa.378720, Cucsa.271300, Cucsa.079620, Cucsa.238520, Cucsa.150160, Cucsa.087530, Cucsa.147910, Cucsa.348750, Cucsa.002550, Cucsa.099250, Cucsa.021910, Cucsa.137400, Cucsa.235590, Cucsa.095940, Cucsa.382060, Cucsa.179040, Cucsa.337710, Cucsa.032100,
Cucsa.119220, Cucsa.387800, Cucsa.120020, Cucsa.359860, Cucsa.248480, Cucsa.149340, Cucsa.220240, Cucsa.285760, Cucsa.395870, Cucsa.202210, Cucsa.048130, Cucsa.119140, Cucsa.009250, Cucsa.364200, Cucsa.232700, Cucsa.311780, Cucsa.176050, Cucsa.360400, Cucsa.133070, Cucsa.259170, Cucsa.045750, Cucsa.306580, Cucsa.250990, Cucsa.255750, Cucsa.129710,
Cucsa.219000, Cucsa.386090, Cucsa.302300, Cucsa.192260, Cucsa.240300, Cucsa.283690, Cucsa.078650, Cucsa.213560, Cucsa.282540, Cucsa.338480, Cucsa.132250, Cucsa.174510, Cucsa.094150, Cucsa.069500, Cucsa.340120, Cucsa.342860, Cucsa.010700, Cucsa.116450, Cucsa.285750, Cucsa.178600, Cucsa.283460, Cucsa.114650, Cucsa.129150, Cucsa.161120, Cucsa.117410,
Cucsa.240810, Cucsa.042210, Cucsa.162910, Cucsa.365170, Cucsa.135690, Cucsa.011710, Cucsa.165540, Cucsa.368390, Cucsa.126930, Cucsa.037090, Cucsa.026570, Cucsa.021410, Cucsa.069180, Cucsa.069240, Cucsa.032890, Cucsa.359850, Cucsa.339850, Cucsa.151200, Cucsa.142340, Cucsa.009160, Cucsa.166280, Cucsa.103760, Cucsa.038890, Cucsa.090930, Cucsa.045910,
Cucsa.219930, Cucsa.237490, Cucsa.066170, Cucsa.375210, Cucsa.143030, Cucsa.352400, Cucsa.258840, Cucsa.084800, Cucsa.385460, Cucsa.384730, Cucsa.192300, Cucsa.260100, Cucsa.047340, Cucsa.251290, Cucsa.250340, Cucsa.109890, Cucsa.241710, Cucsa.236910, Cucsa.091720, Cucsa.133540, Cucsa.338040, Cucsa.219750, Cucsa.096630, Cucsa.284520, Cucsa.383630,
Cucsa.365790, Cucsa.325910, Cucsa.043030, Cucsa.113230, Cucsa.257390, Cucsa.256390, Cucsa.073110, Cucsa.356140, Cucsa.365800, Cucsa.276250, Cucsa.044250, Cucsa.385590, Cucsa.360900, Cucsa.074560, Cucsa.356540, Cucsa.318800, Cucsa.383810, Cucsa.384780, Cucsa.122210
